Clusters of the STRING functional association network
Organism: Pseudonocardia autotrophica
Each line gives the genes, then the name.

echA8_4 (Putative enoyl-CoA hydratase echA8); mmgC_1 (Acyl-CoA dehydrogenase); FadE7 (Acyl-CoA dehydrogenase, short-chain specific); fadB2_3 (3-hydroxybutyryl-CoA dehydrogenase); AtoB_3 (Putative acetyl-CoA acetyltransferase); PaaG_9 (Putative enoyl-CoA hydratase echA17); caiD_1 (Carnitinyl-CoA dehydratase); pcaF_1 (Beta-ketoadipyl-CoA thiolase); menB_2 (1,4-Dihydroxy-2-naphthoyl-CoA synthase); caiD_3 (Carnitinyl-CoA dehydratase); fadA_3 (3-ketoacyl-CoA thiolase); mmgB (Putative 3-hydroxybutyryl-CoA dehydrogenase); mmgC_11 (Acyl-CoA dehydrogenase); acrC_3 (Acryloyl-CoA reductase (NADH)); thlA_1 (Acetyl-CoA acetyltransferase); mmgC_16 (Acyl-CoA dehydrogenase); accA1_2 (Acetyl-/propionyl-coenzyme A carboxylase alpha chain); OSY39838.1 (Methylmalonyl-CoA carboxyltransferase 12S subunit); fadI (3-ketoacyl-CoA thiolase); OSY39871.1 (Acyl-CoA dehydrogenase, short-chain specific); caiD_4 (Carnitinyl-CoA dehydratase); OSY39045.1 (Acyl-CoA dehydrogenase fadE12); paaF_4 (2,3-dehydroadipyl-CoA hydratase); acdA_7 (Acyl-CoA dehydrogenase); fcbB1 (4-chlorobenzoyl coenzyme A dehalogenase-1); echA6_2 (Putative enoyl-CoA hydratase echA6); paaF_5 (2,3-dehydroadipyl-CoA hydratase); fadA_4 (Putative acyltransferase); fadJ (Fatty acid oxidation complex subunit alpha); mmgC_19 (Acyl-CoA dehydrogenase); acs_2 (Acetyl-coenzyme A synthetase); echA8_11 (Putative enoyl-CoA hydratase echA8); PaaG_11 (Putative enoyl-CoA hydratase echA14); paaF_10 (2,3-dehydroadipyl-CoA hydratase); thlA_2 (Acetyl-CoA acetyltransferase); acdA_10 (Acyl-CoA dehydrogenase); menB_6 (1,4-Dihydroxy-2-naphthoyl-CoA synthase) -> Fatty acid degradation, and 3-hydroxyacyl-CoA dehydrogenase, C-terminal
echA8_4 (Putative enoyl-CoA hydratase echA8); mmgC_1 (Acyl-CoA dehydrogenase); FadE7 (Acyl-CoA dehydrogenase, short-chain specific); fadB2_3 (3-hydroxybutyryl-CoA dehydrogenase); AtoB_3 (Putative acetyl-CoA acetyltransferase); PaaG_9 (Putative enoyl-CoA hydratase echA17); caiD_1 (Carnitinyl-CoA dehydratase); pcaF_1 (Beta-ketoadipyl-CoA thiolase); menB_2 (1,4-Dihydroxy-2-naphthoyl-CoA synthase); caiD_3 (Carnitinyl-CoA dehydratase); fadA_3 (3-ketoacyl-CoA thiolase); mmgB (Putative 3-hydroxybutyryl-CoA dehydrogenase); mmgC_11 (Acyl-CoA dehydrogenase); acrC_3 (Acryloyl-CoA reductase (NADH)); thlA_1 (Acetyl-CoA acetyltransferase); fadI (3-ketoacyl-CoA thiolase); OSY39871.1 (Acyl-CoA dehydrogenase, short-chain specific); caiD_4 (Carnitinyl-CoA dehydratase); OSY39045.1 (Acyl-CoA dehydrogenase fadE12); paaF_4 (2,3-dehydroadipyl-CoA hydratase); acdA_7 (Acyl-CoA dehydrogenase); fadA_4 (Putative acyltransferase); fadJ (Fatty acid oxidation complex subunit alpha); acs_2 (Acetyl-coenzyme A synthetase); PaaG_11 (Putative enoyl-CoA hydratase echA14); paaF_10 (2,3-dehydroadipyl-CoA hydratase); thlA_2 (Acetyl-CoA acetyltransferase); acdA_10 (Acyl-CoA dehydrogenase) -> Fatty acid degradation
virS (HTH-type transcriptional regulator VirS); ethA_1 (FAD-containing monooxygenase EthA); sadH_1 (Putative oxidoreductase SadH); mhpC_1 (2-hydroxy-6-oxononadienedioate/2-hydroxy-6- oxononatrienedioate hydrol); sadH_2 (Putative oxidoreductase SadH); lipF (Carboxylesterase LipF); lipR (Putative acetyl-hydrolase LipR precursor); mlhB_1 (Monoterpene epsilon-lactone hydrolase); fadR_3 (Fatty acid metabolism regulator protein); pamO_1 (Phenylacetone monooxygenase); nlhH_1 (Carboxylesterase NlhH); hapE_1 (4-hydroxyacetophenone monooxygenase); nlhH_2 (Carboxylesterase NlhH); pamO_3 (Phenylacetone monooxygenase); zraR_1 (Transcriptional regulatory protein ZraR); ethA_2 (FAD-containing monooxygenase EthA); hapE_2 (4-hydroxyacetophenone monooxygenase); mlhB_2 (Monoterpene epsilon-lactone hydrolase); nlhH_3 (Carboxylesterase NlhH); hapE_4 (4-hydroxyacetophenone monooxygenase) -> Alpha/beta hydrolase fold, and N,N-dimethylaniline monooxygenase activity
lipF (Carboxylesterase LipF); lipR (Putative acetyl-hydrolase LipR precursor); mlhB_1 (Monoterpene epsilon-lactone hydrolase); pamO_1 (Phenylacetone monooxygenase); nlhH_1 (Carboxylesterase NlhH); hapE_1 (4-hydroxyacetophenone monooxygenase); nlhH_2 (Carboxylesterase NlhH); pamO_3 (Phenylacetone monooxygenase); mlhB_2 (Monoterpene epsilon-lactone hydrolase); nlhH_3 (Carboxylesterase NlhH); hapE_4 (4-hydroxyacetophenone monooxygenase) -> Alpha/beta hydrolase fold-3, and N,N-dimethylaniline monooxygenase activity
lipR (Putative acetyl-hydrolase LipR precursor); mlhB_1 (Monoterpene epsilon-lactone hydrolase); hapE_1 (4-hydroxyacetophenone monooxygenase); mlhB_2 (Monoterpene epsilon-lactone hydrolase); hapE_4 (4-hydroxyacetophenone monooxygenase) -> Lipase, GDXG, putative histidine active site, and N,N-dimethylaniline monooxygenase activity
echA8_4 (Putative enoyl-CoA hydratase echA8); mmgC_1 (Acyl-CoA dehydrogenase); FadE7 (Acyl-CoA dehydrogenase, short-chain specific); menB_2 (1,4-Dihydroxy-2-naphthoyl-CoA synthase); caiD_3 (Carnitinyl-CoA dehydratase); mmgC_11 (Acyl-CoA dehydrogenase); acrC_3 (Acryloyl-CoA reductase (NADH)); caiD_4 (Carnitinyl-CoA dehydratase); OSY39045.1 (Acyl-CoA dehydrogenase fadE12); paaF_4 (2,3-dehydroadipyl-CoA hydratase); acdA_7 (Acyl-CoA dehydrogenase); PaaG_11 (Putative enoyl-CoA hydratase echA14); paaF_10 (2,3-dehydroadipyl-CoA hydratase); thlA_2 (Acetyl-CoA acetyltransferase); acdA_10 (Acyl-CoA dehydrogenase) -> Geraniol degradation, and Acyl-coenzyme A oxidase 4-like
virS (HTH-type transcriptional regulator VirS); ethA_1 (FAD-containing monooxygenase EthA); sadH_1 (Putative oxidoreductase SadH); mhpC_1 (2-hydroxy-6-oxononadienedioate/2-hydroxy-6- oxononatrienedioate hydrol); zraR_1 (Transcriptional regulatory protein ZraR); ethA_2 (FAD-containing monooxygenase EthA) -> Mixed, incl. Flavin monooxygenase-like, and Xylene degradation
echA8_4 (Putative enoyl-CoA hydratase echA8); mmgC_1 (Acyl-CoA dehydrogenase); FadE7 (Acyl-CoA dehydrogenase, short-chain specific); menB_2 (1,4-Dihydroxy-2-naphthoyl-CoA synthase); caiD_3 (Carnitinyl-CoA dehydratase); mmgC_11 (Acyl-CoA dehydrogenase); acrC_3 (Acryloyl-CoA reductase (NADH)); OSY39045.1 (Acyl-CoA dehydrogenase fadE12); thlA_2 (Acetyl-CoA acetyltransferase); acdA_10 (Acyl-CoA dehydrogenase) -> Acyl-coenzyme A oxidase 4-like, and Geraniol degradation
OSY43116.1 (DinB superfamily protein); OSY42777.1 (Hypothetical protein); prcB2 (Proteasome subunit beta 2 precursor); choB (Cholesterol oxidase precursor); OSY42190.1 (Hypothetical protein); yheI_1 (Putative multidrug resistance ABC transporter ATP-binding/permease pro); mpa (Proteasome-associated ATPase); dop (Pup deamidase/depupylase); pup (Prokaryotic ubiquitin-like protein Pup); prcB1 (Proteasome subunit beta 1 precursor); prcA2 (Proteasome subunit alpha 2); pafA (Pup--protein ligase); pepQ_1 (Xaa-Pro dipeptidase); crp_1 (cAMP receptor protein); drrB_1 (Daunorubicin/doxorubicin resistance ABC transporter permease protein D); drrA_3 (Daunorubicin/doxorubicin resistance ATP-binding protein DrrA); skfE_1 (SkfA peptide export ATP-binding protein SkfE); OSY40588.1 (ABC-2 family transporter protein); OSY40606.1 (Putative ABC transporter ATP-binding protein); cyaB (Adenylate cyclase 2); drrA_5 (Daunorubicin/doxorubicin resistance ATP-binding protein DrrA); OSY39694.1 (Bacterial regulatory proteins, tetR family); OSY39067.1 (Putative multidrug export ATP-binding/permease protein); yheS_2 (Putative ABC transporter ATP-binding protein YheS); fabG_19 (3-oxoacyl-[acyl-carrier-protein] reductase FabG); OSY39072.1 (Universal stress protein/MT1672); OSY39073.1 (pH-sensitive adenylate cyclase); nat (Arylamine N-acetyltransferase); OSY38454.1 (Hypothetical protein); OSY38347.1 (DinB superfamily protein); OSY38348.1 (Sarcosine/dimethylglycine N-methyltransferase); OSY38349.1 (Putative ABC transporter ATP-binding protein); OSY38350.1 (Putative ABC transporter ATP-binding protein); OSY38391.1 (Hypothetical protein); crp_2 (cAMP receptor protein); OSY38254.1 (Calcineurin-like phosphoesterase superfamily domain protein); yxlF_6 (Putative ABC transporter ATP-binding protein YxlF); OSY38147.1 (Hypothetical protein); crp_3 (cAMP receptor protein); drrB_2 (Daunorubicin/doxorubicin resistance ABC transporter permease protein D); drrA_7 (Daunorubicin/doxorubicin resistance ATP-binding protein DrrA); yheI_3 (Putative multidrug resistance ABC transporter ATP-binding/permease pro); OSY37409.1 (Putative ABC transporter ATP-binding protein); OSY37411.1 (Calcineurin-like phosphoesterase); OSY36760.1 (Acetyltransferase Pat); acuC (Acetoin utilization protein AcuC); fdhL_2 (Fructose dehydrogenase large subunit); yheH (Putative multidrug resistance ABC transporter ATP-binding/permease pro); OSY34926.1 (WD domain, G-beta repeat); OSY34388.1 (Hypothetical protein) -> Mixed, incl. Proteasomal protein catabolic process, and Type 1 protein exporter
OSY43116.1 (DinB superfamily protein); OSY42777.1 (Hypothetical protein); prcB2 (Proteasome subunit beta 2 precursor); choB (Cholesterol oxidase precursor); OSY42190.1 (Hypothetical protein); mpa (Proteasome-associated ATPase); dop (Pup deamidase/depupylase); pup (Prokaryotic ubiquitin-like protein Pup); prcB1 (Proteasome subunit beta 1 precursor); prcA2 (Proteasome subunit alpha 2); pafA (Pup--protein ligase); crp_1 (cAMP receptor protein); cyaB (Adenylate cyclase 2); OSY39067.1 (Putative multidrug export ATP-binding/permease protein); yheS_2 (Putative ABC transporter ATP-binding protein YheS); fabG_19 (3-oxoacyl-[acyl-carrier-protein] reductase FabG); OSY39072.1 (Universal stress protein/MT1672); OSY39073.1 (pH-sensitive adenylate cyclase); nat (Arylamine N-acetyltransferase); OSY38454.1 (Hypothetical protein); OSY38391.1 (Hypothetical protein); crp_2 (cAMP receptor protein); OSY38254.1 (Calcineurin-like phosphoesterase superfamily domain protein); crp_3 (cAMP receptor protein); OSY37411.1 (Calcineurin-like phosphoesterase); OSY36760.1 (Acetyltransferase Pat); acuC (Acetoin utilization protein AcuC); fdhL_2 (Fructose dehydrogenase large subunit); OSY34926.1 (WD domain, G-beta repeat); OSY34388.1 (Hypothetical protein) -> Mixed, incl. Proteasomal protein catabolic process, and Crp-type HTH domain
OSY43116.1 (DinB superfamily protein); OSY42777.1 (Hypothetical protein); prcB2 (Proteasome subunit beta 2 precursor); choB (Cholesterol oxidase precursor); OSY42190.1 (Hypothetical protein); mpa (Proteasome-associated ATPase); dop (Pup deamidase/depupylase); pup (Prokaryotic ubiquitin-like protein Pup); prcB1 (Proteasome subunit beta 1 precursor); prcA2 (Proteasome subunit alpha 2); pafA (Pup--protein ligase); OSY39067.1 (Putative multidrug export ATP-binding/permease protein); OSY38454.1 (Hypothetical protein); OSY38391.1 (Hypothetical protein); OSY38254.1 (Calcineurin-like phosphoesterase superfamily domain protein); OSY37411.1 (Calcineurin-like phosphoesterase); OSY36760.1 (Acetyltransferase Pat); acuC (Acetoin utilization protein AcuC); fdhL_2 (Fructose dehydrogenase large subunit); OSY34926.1 (WD domain, G-beta repeat); OSY34388.1 (Hypothetical protein) -> Mixed, incl. Proteasomal protein catabolic process, and GMC oxidoreductase
OSY42777.1 (Hypothetical protein); prcB2 (Proteasome subunit beta 2 precursor); OSY42190.1 (Hypothetical protein); mpa (Proteasome-associated ATPase); dop (Pup deamidase/depupylase); pup (Prokaryotic ubiquitin-like protein Pup); prcB1 (Proteasome subunit beta 1 precursor); prcA2 (Proteasome subunit alpha 2); pafA (Pup--protein ligase); OSY39067.1 (Putative multidrug export ATP-binding/permease protein); OSY36760.1 (Acetyltransferase Pat); acuC (Acetoin utilization protein AcuC) -> Proteasomal protein catabolic process, and Proteasome binding
prcB2 (Proteasome subunit beta 2 precursor); mpa (Proteasome-associated ATPase); pup (Prokaryotic ubiquitin-like protein Pup); prcB1 (Proteasome subunit beta 1 precursor); prcA2 (Proteasome subunit alpha 2) -> Proteasome
echA8_4 (Putative enoyl-CoA hydratase echA8); mmgC_1 (Acyl-CoA dehydrogenase); FadE7 (Acyl-CoA dehydrogenase, short-chain specific); thlA_2 (Acetyl-CoA acetyltransferase); acdA_10 (Acyl-CoA dehydrogenase) -> Acyl-coenzyme A oxidase 4-like, and Thiolase, active site
choB (Cholesterol oxidase precursor); OSY38454.1 (Hypothetical protein); OSY38391.1 (Hypothetical protein); fdhL_2 (Fructose dehydrogenase large subunit); OSY34926.1 (WD domain, G-beta repeat); OSY34388.1 (Hypothetical protein) -> Mixed, incl. GMC oxidoreductase, and NAD+ nucleosidase activity
crp_1 (cAMP receptor protein); cyaB (Adenylate cyclase 2); OSY39073.1 (pH-sensitive adenylate cyclase); crp_2 (cAMP receptor protein); crp_3 (cAMP receptor protein) -> Crp-type HTH domain, and Cyclic nucleotide metabolic process
yheI_1 (Putative multidrug resistance ABC transporter ATP-binding/permease pro); pepQ_1 (Xaa-Pro dipeptidase); drrB_1 (Daunorubicin/doxorubicin resistance ABC transporter permease protein D); drrA_3 (Daunorubicin/doxorubicin resistance ATP-binding protein DrrA); skfE_1 (SkfA peptide export ATP-binding protein SkfE); OSY40588.1 (ABC-2 family transporter protein); OSY40606.1 (Putative ABC transporter ATP-binding protein); drrA_5 (Daunorubicin/doxorubicin resistance ATP-binding protein DrrA); OSY39694.1 (Bacterial regulatory proteins, tetR family); OSY38347.1 (DinB superfamily protein); OSY38348.1 (Sarcosine/dimethylglycine N-methyltransferase); OSY38349.1 (Putative ABC transporter ATP-binding protein); OSY38350.1 (Putative ABC transporter ATP-binding protein); yxlF_6 (Putative ABC transporter ATP-binding protein YxlF); OSY38147.1 (Hypothetical protein); drrB_2 (Daunorubicin/doxorubicin resistance ABC transporter permease protein D); drrA_7 (Daunorubicin/doxorubicin resistance ATP-binding protein DrrA); yheI_3 (Putative multidrug resistance ABC transporter ATP-binding/permease pro); OSY37409.1 (Putative ABC transporter ATP-binding protein); yheH (Putative multidrug resistance ABC transporter ATP-binding/permease pro) -> Mixed, incl. Type 1 protein exporter, and Daunorubicin resistance ABC transporter ATP-binding subunit DrrA
yheI_1 (Putative multidrug resistance ABC transporter ATP-binding/permease pro); pepQ_1 (Xaa-Pro dipeptidase); skfE_1 (SkfA peptide export ATP-binding protein SkfE); OSY40588.1 (ABC-2 family transporter protein); OSY40606.1 (Putative ABC transporter ATP-binding protein); yxlF_6 (Putative ABC transporter ATP-binding protein YxlF); OSY38147.1 (Hypothetical protein); yheI_3 (Putative multidrug resistance ABC transporter ATP-binding/permease pro); OSY37409.1 (Putative ABC transporter ATP-binding protein); yheH (Putative multidrug resistance ABC transporter ATP-binding/permease pro) -> Type 1 protein exporter, and Dipeptidase
yheI_1 (Putative multidrug resistance ABC transporter ATP-binding/permease pro); skfE_1 (SkfA peptide export ATP-binding protein SkfE); OSY40588.1 (ABC-2 family transporter protein); OSY37409.1 (Putative ABC transporter ATP-binding protein); yheH (Putative multidrug resistance ABC transporter ATP-binding/permease pro) -> Type 1 protein exporter, and Response to chemical
drrB_1 (Daunorubicin/doxorubicin resistance ABC transporter permease protein D); drrA_3 (Daunorubicin/doxorubicin resistance ATP-binding protein DrrA); drrA_5 (Daunorubicin/doxorubicin resistance ATP-binding protein DrrA); OSY39694.1 (Bacterial regulatory proteins, tetR family); drrB_2 (Daunorubicin/doxorubicin resistance ABC transporter permease protein D); drrA_7 (Daunorubicin/doxorubicin resistance ATP-binding protein DrrA) -> Daunorubicin resistance ABC transporter ATP-binding subunit DrrA, and ABC-2 transporter
qorA_2 (Quinone oxidoreductase 1); OSY40717.1 (Protochlorophyllide oxidoreductase); OSY40625.1 (Hypothetical protein); OSY40626.1 (Hypothetical protein); gno_1 (Gluconate 5-dehydrogenase); OSY38730.1 (Hypothetical protein); yhfK (Putative sugar epimerase YhfK); lpd_1 (Dihydrolipoyl dehydrogenase); yciK (Putative oxidoreductase YciK); rhlG_3 (Rhamnolipids biosynthesis 3-oxoacyl-[acyl-carrier-protein] reductase); hchA_2 (Molecular chaperone Hsp31 and glyoxalase 3); eryA (Erythronolide synthase, modules 3 and 4) -> Mixed, incl. Glucose inhibited division protein A, and Enoyl-(Acyl carrier protein) reductase
qorA_2 (Quinone oxidoreductase 1); OSY40717.1 (Protochlorophyllide oxidoreductase); gno_1 (Gluconate 5-dehydrogenase); yciK (Putative oxidoreductase YciK); rhlG_3 (Rhamnolipids biosynthesis 3-oxoacyl-[acyl-carrier-protein] reductase); eryA (Erythronolide synthase, modules 3 and 4) -> Enoyl-(Acyl carrier protein) reductase, and Zinc-binding dehydrogenase
OSY37954.1 (Putative hydrolase); OSY37955.1 (Major Facilitator Superfamily protein); OSY37957.1 (Hypothetical protein); resA (Thiol-disulfide oxidoreductase ResA); OSY37960.1 (Putative NUDIX hydrolase); OSY37961.1 (Serine protease); exuT (Hexuronate transporter) -> Mixed, incl. Redoxin, and Toxin biosynthetic process
bcsA (Cellulose synthase catalytic subunit [UDP-forming]); OSY39293.1 (Hypothetical protein); OSY39294.1 (Glycosyl hydrolase family 81); OSY39295.1 (Hypothetical protein); msbA (Lipid A export ATP-binding/permease protein MsbA) -> Mixed, incl. Polysaccharide catabolic process, and Domain of unknown function DUF222
OSY44184.1 (Bacterial regulatory proteins, tetR family); bmrA (Multidrug resistance ABC transporter ATP-binding/permease protein BmrA); alpha-LP (Alpha-lytic protease precursor); smc_2 (Chromosome partition protein Smc); OSY41090.1 (Aminopeptidase S); hcaR_6 (Hca operon transcriptional activator); OSY40582.1 (Hypothetical protein); OSY39687.1 (Hypothetical protein); OSY39423.1 (Putative hydrolase); nap_3 (Putative carboxylesterase nap); OSY38671.1 (Putative ABC transporter ATP-binding protein); OSY38672.1 (Putative ABC transporter ATP-binding protein); OSY38339.1 (Bifunctional RNase H/acid phosphatase); OSY38341.1 (Hypothetical protein); OSY38342.1 (DNA-binding transcriptional repressor AcrR); OSY37707.1 (Hypothetical protein); OSY37708.1 (Hypothetical protein); OSY36247.1 (Hypothetical protein); OSY36248.1 (Hypothetical protein) -> Mixed, incl. ABC transporter transmembrane region, and Peptidase M28
OSY44184.1 (Bacterial regulatory proteins, tetR family); bmrA (Multidrug resistance ABC transporter ATP-binding/permease protein BmrA); alpha-LP (Alpha-lytic protease precursor); OSY41090.1 (Aminopeptidase S); OSY39423.1 (Putative hydrolase); OSY38671.1 (Putative ABC transporter ATP-binding protein); OSY38672.1 (Putative ABC transporter ATP-binding protein); OSY38339.1 (Bifunctional RNase H/acid phosphatase); OSY38341.1 (Hypothetical protein); OSY38342.1 (DNA-binding transcriptional repressor AcrR); OSY37707.1 (Hypothetical protein); OSY37708.1 (Hypothetical protein) -> Mixed, incl. ABC transporter transmembrane region, and Peptidase M28
OSY39423.1 (Putative hydrolase); OSY38671.1 (Putative ABC transporter ATP-binding protein); OSY38672.1 (Putative ABC transporter ATP-binding protein); OSY37707.1 (Hypothetical protein); OSY37708.1 (Hypothetical protein) -> Mixed, incl. Protein-tyrosine phosphatase-like, and ABC transporter
OSY44184.1 (Bacterial regulatory proteins, tetR family); bmrA (Multidrug resistance ABC transporter ATP-binding/permease protein BmrA); OSY38339.1 (Bifunctional RNase H/acid phosphatase); OSY38341.1 (Hypothetical protein); OSY38342.1 (DNA-binding transcriptional repressor AcrR) -> Mixed, incl. Phosphoglycerate mutase family, and ABC transporter transmembrane region
smc_2 (Chromosome partition protein Smc); hcaR_6 (Hca operon transcriptional activator); OSY40582.1 (Hypothetical protein); OSY39687.1 (Hypothetical protein); nap_3 (Putative carboxylesterase nap) -> Mixed, incl. LysM domain, and Alpha/beta hydrolase family
OSY44140.1 (Pterin-4-alpha-carbinolamine dehydratase); OSY42401.1 (Putative pterin-4-alpha-carbinolamine dehydratase); OSY42402.1 (ABC-2 family transporter protein); yxlF_1 (Putative ABC transporter ATP-binding protein YxlF); OSY42405.1 (Hypothetical protein) -> Pterin 4 alpha carbinolamine dehydratase, and ABC-2 family transporter protein
OSY39920.1 (Aldo/keto reductase family protein); OSY39921.1 (Hypothetical protein); OSY39922.1 (Calcium-transporting ATPase 1); OSY39923.1 (Alpha/beta hydrolase family protein); OSY39924.1 (Putative acyl-CoA thioester hydrolase) -> Mixed, incl. ChrB, N-terminal, and Cation transporter/ATPase, N-terminus
DesC_2 (Fatty acid desaturase); DesC_1 (Fatty acid desaturase); OSY40720.1 (4-oxalocrotonate tautomerase); DesC_3 (Fatty acid desaturase); OSY40148.1 (Stearoyl-CoA 9-desaturase electron transfer partner); desA3_1 (Stearoyl-CoA 9-desaturase); alx_2 (Inner membrane protein alx); OSY38517.1 (Short chain dehydrogenase); trmH (tRNA (guanosine(18)-2'-O)-methyltransferase); OSY37974.1 (Putative oxidoreductase); ycdF (Glucose 1-dehydrogenase 2); OSY37404.1 (Hypothetical protein); OSY37176.1 (L-gulono-1,4-lactone dehydrogenase); OSY36382.1 (Hypothetical protein); OSY36383.1 (D-threonine aldolase); OSY36384.1 (L-gulono-1,4-lactone dehydrogenase); desA3_2 (Stearoyl-CoA 9-desaturase) -> Mixed, incl. Fatty acid desaturase, and D-arabinono-1,4-lactone oxidase
DesC_2 (Fatty acid desaturase); DesC_1 (Fatty acid desaturase); DesC_3 (Fatty acid desaturase); OSY40148.1 (Stearoyl-CoA 9-desaturase electron transfer partner); desA3_1 (Stearoyl-CoA 9-desaturase); alx_2 (Inner membrane protein alx); OSY38517.1 (Short chain dehydrogenase); trmH (tRNA (guanosine(18)-2'-O)-methyltransferase); OSY37974.1 (Putative oxidoreductase); ycdF (Glucose 1-dehydrogenase 2); OSY37404.1 (Hypothetical protein); desA3_2 (Stearoyl-CoA 9-desaturase) -> Mixed, incl. Fatty acid desaturase, and Cellular response to pH
DesC_2 (Fatty acid desaturase); DesC_1 (Fatty acid desaturase); DesC_3 (Fatty acid desaturase); OSY40148.1 (Stearoyl-CoA 9-desaturase electron transfer partner); desA3_1 (Stearoyl-CoA 9-desaturase) -> Acyl-CoA desaturase, and Fatty acid desaturase
OSY40720.1 (4-oxalocrotonate tautomerase); OSY37176.1 (L-gulono-1,4-lactone dehydrogenase); OSY36382.1 (Hypothetical protein); OSY36383.1 (D-threonine aldolase); OSY36384.1 (L-gulono-1,4-lactone dehydrogenase) -> D-arabinono-1,4-lactone oxidase , and Tautomerase enzyme
catD_2 (3-oxoadipate enol-lactonase 2); phbC_1 (Poly-beta-hydroxybutyrate polymerase); phbC_2 (Poly-beta-hydroxybutyrate polymerase); phbB_3 (Acetoacetyl-CoA reductase); phbC_3 (Poly-beta-hydroxybutyrate polymerase) -> Poly-hydroxybutyrate metabolic process, and Alpha/beta hydrolase fold
AtoB_3 (Putative acetyl-CoA acetyltransferase); caiD_1 (Carnitinyl-CoA dehydratase); pcaF_1 (Beta-ketoadipyl-CoA thiolase); fadA_3 (3-ketoacyl-CoA thiolase); mmgB (Putative 3-hydroxybutyryl-CoA dehydrogenase); thlA_1 (Acetyl-CoA acetyltransferase); fadI (3-ketoacyl-CoA thiolase); OSY39871.1 (Acyl-CoA dehydrogenase, short-chain specific); fadA_4 (Putative acyltransferase); fadJ (Fatty acid oxidation complex subunit alpha); acs_2 (Acetyl-coenzyme A synthetase) -> Thiolase, N-terminal domain, and 3-hydroxyacyl-CoA dehydrogenase, C-terminal
OSY44216.1 (Putative oxidoreductase/MSMEI_2347); yhdN_1 (General stress protein 69); OSY41833.1 (Long-chain-fatty-acid--CoA ligase); OSY41834.1 (Hypothetical protein); OSY41836.1 (Metal-dependent hydrolase); OSY41525.1 (Bacterial regulatory proteins, tetR family); fabG_12 (3-oxoacyl-[acyl-carrier-protein] reductase FabG); yhdN_3 (General stress protein 69); dtpT (Di-/tripeptide transporter); afr_2 (1,5-anhydro-D-fructose reductase); OSY39889.1 (Glyoxalase-like domain protein); yhdN_6 (General stress protein 69); adhR (HTH-type transcriptional regulator AdhR); OSY36546.1 (Hypothetical protein); ydbC (Putative oxidoreductase YdbC); OSY35493.1 (Hypothetical protein); OSY35449.1 (Hypothetical protein); OSY35450.1 (Glyoxalase-like domain protein) -> Mixed, incl. Aldo-keto reductase, and Beta-lactamase superfamily domain
OSY44216.1 (Putative oxidoreductase/MSMEI_2347); yhdN_1 (General stress protein 69); OSY41833.1 (Long-chain-fatty-acid--CoA ligase); OSY41834.1 (Hypothetical protein); OSY41836.1 (Metal-dependent hydrolase); yhdN_3 (General stress protein 69); yhdN_6 (General stress protein 69); adhR (HTH-type transcriptional regulator AdhR); ydbC (Putative oxidoreductase YdbC); OSY35493.1 (Hypothetical protein) -> Mixed, incl. Aldo-keto reductase, and Beta-lactamase superfamily domain
OSY44216.1 (Putative oxidoreductase/MSMEI_2347); yhdN_1 (General stress protein 69); yhdN_3 (General stress protein 69); yhdN_6 (General stress protein 69); adhR (HTH-type transcriptional regulator AdhR) -> Aldo-keto reductase, and Aryl-alcohol dehydrogenase (NADP+) activity
